CTP biosynthesis via de novo pathway in Aquilegia coerulea

Class: Pyrimidine metabolism. Proteins placed by automatic annotation (unreviewed entries).

Sub-pathway: CTP from UDP
Step 2 of 2: CTP synthase (glutamine hydrolyzing) (EC 6.3.4.2). Genes: AQUCO_03000262v1 (A0A2G5D219), AQUCO_00300590v1 (A0A2G5EZI9)
  UTP + L-glutamine + ATP + H2O = CTP + L-glutamate + ADP + phosphate + 2 H(+) [RHEA:26426]

Not placed at a step:
Other members. Genes: AQUCO_01900072v1 (A0A2G5DIU5), AQUCO_01400400v1 (A0A2G5DW66), AQUCO_00901006v1 (A0A2G5EGD7)
